Organism: Halomonas alimentaria. Proteins placed by automatic annotation (unreviewed entries).

Sub-pathway: L-histidine from 5-phospho-alpha-D-ribose 1-diphosphate
Step 1 of 9: ATP phosphoribosyltransferase (EC 2.4.2.17). Genes: hisG (GRB96_12190, A0A7X4W6G7)
  1-(5-phospho-beta-D-ribosyl)-ATP + diphosphate = 5-phospho-alpha-D-ribose 1-diphosphate + ATP [RHEA:18473]
Step 2 of 9: phosphoribosyl-ATP diphosphatase (EC 3.6.1.31). Genes: hisE (GRB96_01230, A0A7X5APF9)
  1-(5-phospho-beta-D-ribosyl)-ATP + H2O = 1-(5-phospho-beta-D-ribosyl)-5'-AMP + diphosphate + H(+) [RHEA:22828]
Step 3 of 9: phosphoribosyl-AMP cyclohydrolase (EC 3.5.4.19); phosphoribosyl-ATP diphosphatase (EC 3.6.1.31). Genes: hisI (GRB96_10730, A0A7X4W5R9)
  1-(5-phospho-beta-D-ribosyl)-5'-AMP + H2O = 1-(5-phospho-beta-D-ribosyl)-5-[(5-phospho-beta-D-ribosylamino)methylideneamino]imidazole-4-carboxamide [RHEA:20049]
  1-(5-phospho-beta-D-ribosyl)-ATP + H2O = 1-(5-phospho-beta-D-ribosyl)-5'-AMP + diphosphate + H(+) [RHEA:22828]
Step 4 of 9: 1-(5-phosphoribosyl)-5-[(5-phosphoribosylamino)methylideneamino]imidazole-4-carboxamide isomerase (EC 5.3.1.16). Genes: hisA (GRB96_00455, A0A7X5APA4)
  1-(5-phospho-beta-D-ribosyl)-5-[(5-phospho-beta-D-ribosylamino)methylideneamino]imidazole-4-carboxamide = 5-[(5-phospho-1-deoxy-D-ribulos-1-ylimino)methylamino]-1-(5-phospho-beta-D-ribosyl)imidazole-4-carboxamide [RHEA:15469]
Step 5 of 9: imidazole glycerol-phosphate synthase (EC 4.3.2.10). Genes: hisF (GRB96_00450, A0A7X5AMF9)
  5-[(5-phospho-1-deoxy-D-ribulos-1-ylimino)methylamino]-1-(5-phospho-beta-D-ribosyl)imidazole-4-carboxamide + L-glutamine = D-erythro-1-(imidazol-4-yl)glycerol 3-phosphate + 5-amino-1-(5-phospho-beta-D-ribosyl)imidazole-4-carboxamide + L-glutamate + H(+) [RHEA:24793]
Step 5 of 9: imidazole glycerol-phosphate synthase (EC 4.3.2.10); glutaminase (EC 3.5.1.2). Genes: hisH (GRB96_00460, A0A7X4W1X7)
  5-[(5-phospho-1-deoxy-D-ribulos-1-ylimino)methylamino]-1-(5-phospho-beta-D-ribosyl)imidazole-4-carboxamide + L-glutamine = D-erythro-1-(imidazol-4-yl)glycerol 3-phosphate + 5-amino-1-(5-phospho-beta-D-ribosyl)imidazole-4-carboxamide + L-glutamate + H(+) [RHEA:24793]
  L-glutamine + H2O = L-glutamate + NH4(+) [RHEA:15889]
Step 6 of 9: imidazoleglycerol-phosphate dehydratase (EC 4.2.1.19). Genes: hisB (GRB96_00465, A0A7X4W2D9)
  D-erythro-1-(imidazol-4-yl)glycerol 3-phosphate = 3-(imidazol-4-yl)-2-oxopropyl phosphate + H2O [RHEA:11040]
Step 7 of 9: histidinol-phosphate transaminase (EC 2.6.1.9). Genes: hisC (GRB96_00405, A0A7X4W4B0)
  L-histidinol phosphate + 2-oxoglutarate = 3-(imidazol-4-yl)-2-oxopropyl phosphate + L-glutamate [RHEA:23744]
Step 9 of 9: histidinol dehydrogenase (EC 1.1.1.23). Genes: hisD (GRB96_12185, A0A7X4W6G4)
  L-histidinol + 2 NAD(+) + H2O = L-histidine + 2 NADH + 3 H(+) [RHEA:20641]

Not placed at a step:
Other members. Genes: hisZ (GRB96_07010, A0A7X4W4T0)

Pathway: L-histidine biosynthesis (amino-acid biosynthesis) in Halomonas alimentaria.
